Organism: Aureibaculum marinum. Proteins placed by automatic annotation (unreviewed entries).

Member: 6-carboxytetrahydropterin synthase (EC 4.1.2.50). Genes: EGM88_07120 (A0A3N4NNI9), EGM88_09380 (A0A3N4NPY1)
  7,8-dihydroneopterin 3'-triphosphate + H2O = 6-carboxy-5,6,7,8-tetrahydropterin + triphosphate + acetaldehyde + 2 H(+) [RHEA:27966]
Member: 7-carboxy-7-deazaguanine synthase (EC 4.3.99.3). Genes: queE (EGM88_13565, A0A3N4ND24)
  6-carboxy-5,6,7,8-tetrahydropterin + H(+) = 7-carboxy-7-carbaguanine + NH4(+) [RHEA:27974]

Pathway: 7-cyano-7-deazaguanine biosynthesis (purine metabolism) in Aureibaculum marinum.
